2582419.3 (emmamglass/ProbioticsAndWomensHealth): Ascorbate and aldarate metabolism
Organism: Dialister hominis
3 reactions and 5 genes.
The model file names no subsystems; reactions are grouped by the subsystem or pathway that their identifiers have in BiGG, VMH, KEGG or MetaCyc, so a group may be only a fragment of its pathway.
Gene identifiers with a prefix, such as dho:Dia5BBH33_15200, appear to be sequence matches in KEGG and can belong to other species.

1. D-Glucuronolactone:NAD+ oxidoreductase (rxn02122_c), EC 1.2.1.3
   Glucurone + 2 H2O + NAD <-> D-Glucarate + NADH + 3 H+  (cytosol)
   Genes: dho:Dia5BBH33_15200 or dho:Dia5BBH33_02840

2. L-ascorbate 6-phosphate lactonase (rxn07492_c), EC 3.1.1.-
   L-Ascorbate 6-phosphate + H2O <-> 3-keto-L-gulonate-6-phosphate  (cytosol)
   Genes: rpln:B1209_24595 or aar:Acear_0951

3. L-Gulono-1,4-lactone lactonohydrolase (rxn32924_c), EC 3.1.1.17, 3.1.1.25
   L-Gulonolactone + H2O <-> Gulonate + H+  (cytosol)
   Genes: rsi:Runsl_5537

Genes: dho:Dia5BBH33_15200, dho:Dia5BBH33_02840, rpln:B1209_24595, aar:Acear_0951, rsi:Runsl_5537